FoF1-type ATP synthase in Paenacidovorax monticola KACC 19171

Genome GCF_014489595.1 (Betaproteobacteria); 8 of 12 orthologous groups present.

- AtpA, FoF1-type ATP synthase, alpha subunit (COG0056; EC 7.1.2.2): H9L24_RS14005 (WP_187735181.1, 517 aa)
  ATP + H2O + 4 H(+)(in) = ADP + phosphate + 5 H(+)(out)
- AtpD, FoF1-type ATP synthase, beta subunit (COG0055; EC 7.1.2.2): H9L24_RS13995 (WP_187735179.1, 468 aa)
  ATP + H2O + 4 H(+)(in) = ADP + phosphate + 5 H(+)(out)
- AtpG, FoF1-type ATP synthase, gamma subunit (COG0224; EC 7.1.2.2): H9L24_RS14000 (WP_187735180.1, 288 aa)
  ATP + H2O + 4 H(+)(in) = ADP + phosphate + 5 H(+)(out)
- AtpH, FoF1-type ATP synthase, delta subunit (COG0712; EC 7.1.2.2): H9L24_RS14010 (WP_187735182.1, 179 aa)
  ATP + H2O + 4 H(+)(in) = ADP + phosphate + 5 H(+)(out)
- AtpC, FoF1-type ATP synthase, epsilon subunit (COG0355; EC 7.1.2.2): H9L24_RS13990 (WP_187735178.1, 138 aa)
  ATP + H2O + 4 H(+)(in) = ADP + phosphate + 5 H(+)(out)
- AtpB, FoF1-type ATP synthase, membrane subunit a (COG0356; EC 7.1.2.2): H9L24_RS14025 (WP_187735184.1, 287 aa)
  ATP + H2O + 4 H(+)(in) = ADP + phosphate + 5 H(+)(out)
- AtpF, FoF1-type ATP synthase, membrane subunit b or b' (COG0711; EC 7.1.2.2): H9L24_RS14015 (WP_187735183.1, 156 aa)
  ATP + H2O + 4 H(+)(in) = ADP + phosphate + 5 H(+)(out)
- AtpI, FoF1-type ATP synthase accessory protein AtpI (COG3312; EC 7.1.2.2): H9L24_RS14030 (WP_187735185.1, 157 aa)
  ATP + H2O + 4 H(+)(in) = ADP + phosphate + 5 H(+)(out)
Not found in this genome: AtpE (COG0636), AtpZ (COG5336), Atp1 (COG5756), AtpR (COG5757)
